Pathway: Glycerophospholipid metabolism - Crassaminicella indica
KEGG pathway cras00564
Organism: Crassaminicella indica (Prokaryotes > Bacteria > Clostridia > Crassaminicella)
Projected from a reference pathway through KEGG orthologs, so not all of it need apply to this organism.
Class: Metabolism > Lipid metabolism

## Phosphatidylethanolamine (PE) biosynthesis, PA => PS => PE (module M00093, complete in this genome)
1. Phosphatidate => CDP-diacylglycerol. CTP + Phosphatidate <=> Diphosphate + CDP-diacylglycerol (R01799, EC 2.7.7.41). Catalysed by phosphatidate cytidylyltransferase: KVH43_12285.
2. CDP-diacylglycerol => Phosphatidylserine. CDP-diacylglycerol + L-Serine <=> CMP + Phosphatidylserine (R01800, EC 2.7.8.8). Catalysed by CDP-diacylglycerol---serine O-phosphatidyltransferase: pssA (KVH43_09500).
3. Phosphatidylserine => Phosphatidylethanolamine. Phosphatidylserine <=> Phosphatidylethanolamine + CO2 (R02055, EC 4.1.1.65). Catalysed by phosphatidylserine decarboxylase: KVH43_01900.

## Further reactions
  1,2-Diacyl-sn-glycerol => Phosphatidate. ATP + 1,2-Diacyl-sn-glycerol <=> ADP + Phosphatidate (R02240, EC 2.7.1.107). Catalysed by diacylglycerol kinase (ATP): KVH43_10035; diacylglycerol kinase (ATP): KVH43_10465.
  sn-Glycero-3-phosphocholine => sn-Glycerol 3-phosphate + Choline. sn-Glycero-3-phosphocholine + H2O <=> Choline + sn-Glycerol 3-phosphate (R01030, EC 3.1.4.46). Catalysed by glycerophosphoryl diester phosphodiesterase: glpQ (KVH43_04905).
  sn-Glycerol 3-phosphate <=> Glycerone phosphate. sn-Glycerol 3-phosphate + NAD+ <=> Glycerone phosphate + NADH + H+ (R00842, EC 1.1.1.94). Catalysed by glycerol-3-phosphate dehydrogenase (NAD(P)+): KVH43_10815.
  1-Acyl-sn-glycerol 3-phosphate => Phosphatidate. Phosphatidate + CoA <=> 1-Acyl-sn-glycerol 3-phosphate + Acyl-CoA (R02241, EC 2.3.1.51). Catalysed by 1-acyl-sn-glycerol-3-phosphate acyltransferase: KVH43_04595.
  sn-Glycerol 3-phosphate <=> Glycerone phosphate. sn-Glycerol 3-phosphate + NADP+ <=> Glycerone phosphate + NADPH + H+ (R00844, EC 1.1.1.94). Catalysed by glycerol-3-phosphate dehydrogenase (NAD(P)+): KVH43_10815.
  sn-Glycerol 3-phosphate <=> Glycerone phosphate. sn-Glycerol 3-phosphate + FAD <=> Glycerone phosphate + FADH2 (R00848, EC 1.1.5.3). Catalysed by glycerol-3-phosphate dehydrogenase: KVH43_04915, KVH43_09450.
  sn-Glycerol 3-phosphate => 1-Acyl-sn-glycerol 3-phosphate. Acyl phosphate + sn-Glycerol 3-phosphate <=> 1-Acyl-sn-glycerol 3-phosphate + Orthophosphate (R12241, EC 2.3.1.275). Catalysed by acyl phosphate:glycerol-3-phosphate acyltransferase: plsY (KVH43_09465).
  Ethanolamine <=> Acetaldehyde. Ethanolamine <=> Acetaldehyde + Ammonia (R00749, EC 4.3.1.7). Catalysed by ethanolamine ammonia-lyase large subunit: KVH43_01880; ethanolamine ammonia-lyase small subunit: eutC (KVH43_01875); ethanolamine utilization protein EutA: eutA (KVH43_01885).
  sn-Glycero-3-phosphoethanolamine => Ethanolamine + sn-Glycerol 3-phosphate. sn-Glycero-3-phosphoethanolamine + H2O <=> Ethanolamine + sn-Glycerol 3-phosphate (R01470, EC 3.1.4.46). Catalysed by glycerophosphoryl diester phosphodiesterase: glpQ.
  CDP-diacylglycerol => Phosphatidylglycerophosphate. CDP-diacylglycerol + sn-Glycerol 3-phosphate <=> CMP + Phosphatidylglycerophosphate (R01801, EC 2.7.8.5). Catalysed by CDP-diacylglycerol---glycerol-3-phosphate 3-phosphatidyltransferase: pgsA (KVH43_12160).
  Phosphatidylglycerol => Cardiolipin. 2 Phosphatidylglycerol <=> Cardiolipin + Glycerol (R07390, EC 2.7.8.-). Catalysed by cardiolipin synthase A/B: cls (KVH43_05805).

## Compounds on the reference map, across all species
Acyl-CoA; L-Serine; Acetaldehyde; sn-Glycerol 3-phosphate; Glycerone phosphate; Choline; Phosphatidylcholine; Ethanolamine; CDP-diacylglycerol; CDP-choline; Phosphatidylglycerol; Ethanolamine phosphate; Phosphatidylethanolamine; Phosphatidate; CDP-glycerol; CDP-ethanolamine; Choline phosphate; sn-Glycerol 1-phosphate; 1,2-Diacyl-sn-glycerol; sn-Glycero-3-phosphocholine; 1-Acyl-sn-glycerol 3-phosphate; 1-Phosphatidyl-D-myo-inositol; N-Methylethanolamine phosphate; sn-Glycero-3-phosphoethanolamine; Phosphatidyl-N-methylethanolamine; Acetylcholine; Phosphatidylserine; Acylglycerone phosphate; 1-Acylglycerophosphoinositol; L-Serine-phosphoethanolamine; Phosphatidylglycerophosphate; 2-Acyl-sn-glycerol 3-phosphate; 1-Acyl-sn-glycero-3-phosphocholine; 2-Acyl-sn-glycero-3-phosphocholine; Phosphatidyl-N-dimethylethanolamine; 1-Acyl-sn-glycero-3-phosphoethanolamine; 3-(O-Geranylgeranyl)-sn-glycerol 1-phosphate; 2,3-Bis-(O-geranylgeranyl)-sn-glycerol 1-phosphate; 2-Acyl-sn-glycero-3-phosphoethanolamine; 2-Acyl-sn-glycero-3-phosphoserine; Aminoacyl-phosphatidylglycerol; Cardiolipin; Triethanolamine; Diethanolamine; Phosphodimethylethanolamine; CDP-2,3-bis-(O-geranylgeranyl)-sn-glycerol; 1-Acyl-sn-glycero-3-phosphoserine; 1-Acyl-sn-glycero-3-phosphoglycerol; Monolysocardiolipin; Diacylglycerylhomoserine; Diacylglyceryl-N,N,N-trimethylhomoserine; 2,3-Bis-(O-geranylgeranyl)-sn-glycero-1-phospho-L-serine; 2,3-Bis-(O-phytanyl)-sn-glycerol 1-phosphate; Heptaprenylglyceryl phosphate; Heptaprenylglycerol; Diacetylheptaprenylglycerol

## Modules complete in this genome
  Phosphatidylethanolamine (PE) biosynthesis, PA => PS => PE (M00093)

## Related pathways
  Glycolysis / Gluconeogenesis; Glycine, serine and threonine metabolism; Glycerolipid metabolism; Pyruvate metabolism
